Organism: Weizmannia acidilactici. Proteins placed by automatic annotation (unreviewed entries).

Other members. Genes: scrB (BpJC7_24820, A0A5J4JIT2)

Pathway: sucrose metabolism (glycan biosynthesis) in Weizmannia acidilactici.
